One subsystem of KBase model GCF_000011105.1, a genome-scale metabolic model of Pyrococcus horikoshii OT3: 3 reactions and 2 genes.
The model file names no subsystems; reactions are grouped by the subsystem or pathway that their identifiers have in BiGG, VMH, KEGG or MetaCyc, so a group may be only a fragment of its pathway.

1. 1D-myo-Inositol 1-phosphate phosphohydrolase, EC 3.1.3.25
   H2O + Inositol 1-phosphate => Phosphate + L-Inositol  (cytosol)
   Genes: PH_RS08955

2. myo-Inositol-1-phosphate synthase
   Inositol 1-phosphate <=> D-glucose-6-phosphate  (cytosol)
   Genes: PH_RS07585

3. 1D-myo-Inositol 4-phosphate phosphohydrolase, EC 3.1.3.25
   H2O + Inositol 4-phosphate => Phosphate + L-Inositol  (cytosol)
   Genes: PH_RS08955

Genes: PH_RS08955, PH_RS07585

Subsystem: Inositol phosphate metabolism